Organism: Tripterygium wilfordii
Source: MapMan bin assignment (PLAZA 5.0)

C-24 methyltransferase (5):
TWI53G1786, TWI36G0158, TWI56G0543, TWI12G1103, TWI09G1006

Obtusifoliol 14-alpha demethylase (2):
TWI36G0431, TWI18G0756

Delta14 reductase (2):
TWI53G0558, TWI77G0453

Delta8-delta7 isomerase (1):
TWI18G0021

C-5 desaturase (2):
TWI74G1350, TWI77G0825

Delta7 reductase (2):
TWI12G1300, TWI18G1195

Delta24 reductase (2):
TWI77G0069, TWI74G0502

Cyclopropylsterol isomerase (2):
TWI23G0755, TWI39G1237

C-22 desaturase (1):
TWI73G0246

MapMan bin: Lipid metabolism > phytosterol biosynthesis > plant sterol pathway
Identifier: 5.5.1
Parent bin: Lipid metabolism > phytosterol biosynthesis
Child terms with annotated genes: Lipid metabolism > phytosterol biosynthesis > plant sterol pathway > sterol C-24 methyltransferase (5); Lipid metabolism > phytosterol biosynthesis > plant sterol pathway > obtusifoliol 14-alpha demethylase (2); Lipid metabolism > phytosterol biosynthesis > plant sterol pathway > sterol delta14 reductase (2); Lipid metabolism > phytosterol biosynthesis > plant sterol pathway > sterol delta8-delta7 isomerase (1); Lipid metabolism > phytosterol biosynthesis > plant sterol pathway > delta7-sterol C-5 desaturase (2); Lipid metabolism > phytosterol biosynthesis > plant sterol pathway > sterol delta7 reductase (2); Lipid metabolism > phytosterol biosynthesis > plant sterol pathway > sterol delta24 reductase (2); Lipid metabolism > phytosterol biosynthesis > plant sterol pathway > cyclopropylsterol isomerase (CPI) (2); Lipid metabolism > phytosterol biosynthesis > plant sterol pathway > sterol C-22 desaturase (1)
